One subsystem of EMBL GEMs Desulfohalobium retbaense DSM 5692, a genome-scale metabolic model of Desulfohalobium retbaense DSM 5692: 3 reactions and 3 genes.
The model file names no subsystems; reactions are grouped by the subsystem or pathway that their identifiers have in BiGG, VMH, KEGG or MetaCyc, so a group may be only a fragment of its pathway.

- ATP + CoA + Hexadecanoate (n-C16:0) => AMP + Palmitoyl-CoA (n-C16:0CoA) + Diphosphate in the cytosol. Fatty acid  CoA ligase  hexadecanoate (EC 6.2.1.3), encoded by WP_015750504.1 or WP_015752094.1 or WP_015752183.1.
- ATP + CoA + Hexadecenoate (n-C16:1) => AMP + Hexadecenoyl-CoA (n-C16:1CoA) + Diphosphate in the cytosol. Fatty acid  CoA ligase  hexadecenoate, encoded by WP_015752094.1 or WP_015752183.1.
- ATP + CoA + Octadecenoate (n-C18:1) => AMP + Octadecenoyl-CoA (n-C18:1CoA) + Diphosphate in the cytosol. Fatty acid  CoA ligase  octadecenoate, encoded by WP_015752094.1 or WP_015752183.1.

Subsystem: Fatty acid activation